5-phospho-alpha-D-ribose 1-diphosphate biosynthesis in Caenorhabditis latens

Class: Metabolic intermediate biosynthesis. Proteins placed by automatic annotation (unreviewed entries).

Other members. Genes: FL83_22019 (A0A260ZVS3), FL83_12395 (A0A261BS98), FL83_01695 (A0A261CQ05)
